# RNA processing > RNA 3'-end processing > mRNA polyadenylation > Cleavage and Polyadenylation Specificity Factor (CPSF) complex > component Pfs2/FY

Organism: Daucus carota
Source: MapMan bin assignment (PLAZA 5.0)

Genes assigned to this bin (1):
- DCAR_031832

Identifier: 16.3.1.2.7
Parent bin: RNA processing > RNA 3'-end processing > mRNA polyadenylation > Cleavage and Polyadenylation Specificity Factor (CPSF) complex
